MapMan bin: Protein homeostasis > ubiquitin-proteasome system > ubiquitin-fold protein conjugation > ubiquitin conjugation (ubiquitylation) > ubiquitin-ligase E3 activities > RING-domain E3 ligase activities > E3 ubiquitin ligase (PIR)
Species: Arabidopsis thaliana
Database: MapMan bin assignment (PLAZA 5.0)
Identifier: 19.2.2.1.4.3.7
Parent bin: Protein homeostasis > ubiquitin-proteasome system > ubiquitin-fold protein conjugation > ubiquitin conjugation (ubiquitylation) > ubiquitin-ligase E3 activities > RING-domain E3 ligase activities

Genes assigned to this bin (4):
- AT1G03365 (RING/U-box superfamily protein)
- AT1G32530 (RING/U-box superfamily protein)
- AT2G35330 (RING/U-box superfamily protein)
- AT4G03000 (RING/U-box superfamily protein)
